# RNA biosynthesis > transcriptional regulation > transcription factor (HUA2)

Organism: Setaria viridis
Source: MapMan bin assignment (PLAZA 5.0)

Genes assigned to this bin (3):
- LOC117860495 (ENHANCER OF AG-4 protein 2)
- LOC117842459 (protein HUA2-LIKE 2)
- LOC117840755 (protein HUA2-LIKE 3)

Identifier: 15.5.47
Parent bin: RNA biosynthesis > transcriptional regulation
